D-ribose degradation in Dipodomys ordii

Class: Carbohydrate metabolism. Proteins placed by automatic annotation (unreviewed entries).

Sub-pathway: D-ribose 5-phosphate from beta-D-ribopyranose
Step 2 of 2: ribokinase (EC 2.7.1.15). Genes: Rbks (A0A1S3EX97)
  D-ribose + ATP = D-ribose 5-phosphate + ADP + H(+) [RHEA:13697]
